MapMan bin: Solute transport > carrier-mediated transport > VIT family > metal cation transporter (VIT)
Species: Utricularia gibba
Database: MapMan bin assignment (PLAZA 5.0)
Identifier: 24.2.12.1
Parent bin: Solute transport > carrier-mediated transport > VIT family

Genes assigned to this bin (4):
- unitig_8.g4013
- unitig_52.g17091
- unitig_22.g5605
- unitig_27.g25168
